Galactose metabolism in Stachybotrys chartarum IBT 7711

Class: Carbohydrate metabolism. Proteins placed by automatic annotation (unreviewed entries).

Member: galactokinase (EC 2.7.1.6). Genes: S7711_09007 (A0A084AX78)
  alpha-D-galactose + ATP = alpha-D-galactose 1-phosphate + ADP + H(+) [RHEA:13553]
Member: UDP-glucose--hexose-1-phosphate uridylyltransferase (EC 2.7.7.12). Genes: S7711_02778 (A0A084ALY7)
  alpha-D-galactose 1-phosphate + UDP-alpha-D-glucose = alpha-D-glucose 1-phosphate + UDP-alpha-D-galactose [RHEA:13989]
Member: UDP-glucose 4-epimerase (EC 5.1.3.2). Genes: S7711_02762 (A0A084ALX0)
  UDP-alpha-D-glucose = UDP-alpha-D-galactose [RHEA:22168]
